One subsystem of Path2Models BMID000000140919, a genome-scale metabolic model of Xenopus laevis: 8 reactions and 8 genes.
The model assigns no subsystems; reactions are grouped by the KEGG pathway of their KEGG reaction, so a group may be only a fragment of its pathway. Arrows are two-way because the pipeline did not curate directions.

reaction | equation | compartment | EC | gene rule | PMID
MNXR59968_i | UDP + MNXM9277 <=> UDP-alpha-D-galactose + D-Xylosylprotein | intracellular | 2.4.1.133 | b4galt7.S | -
MNXR59967_i | H(+) + UDP + D-Xylosylprotein <=> UDP-alpha-D-xylose + Protein serine | intracellular | 2.4.2.26 | xylt1.L | -
MNXR59976_i | UDP + MNXM9333 <=> alpha-N-Acetyl-D-glucosaminyl-(1->4)-beta-D-glucuronosyl-(1->3)-beta-D-galactosyl-(1->3)-beta-D-galactosyl-(1->4)-beta-D-xylosylproteoglycan + UDP-alpha-D-glucuronate(3-) | intracellular | 2.4.1.225 | ext2.L or ext2.S or ext1.S | -
UDP-N-acetyl-D-glucosamine:beta-D-glucuronosyl-(1->3)-beta-D-galactosyl-(1->3)-beta-D-galactosyl-(1->4)-beta-D-xylosyl-proteoglycan | H(+) + UDP + alpha-N-Acetyl-D-glucosaminyl-(1->4)-beta-D-glucuronosyl-(1->3)-beta-D-galactosyl-(1->3)-beta-D-galactosyl-(1->4)-beta-D-xylosylproteoglycan <=> UDP-N-acetyl-alpha-D-glucosamine(2-) + 3-beta-D-Glucuronosyl-3-beta-D-galactosyl-4-beta-D-galactosyl-O-beta-D-xylosylprotein | intracellular | 2.4.1.223 | extl2.L or extl3.L | -
UDPglucuronate:3-beta-D-galactosyl-4-beta-D-galactosyl-O-beta-D-xylosylprotein D-glucuronosyltransferase | UDP + 3-beta-D-Glucuronosyl-3-beta-D-galactosyl-4-beta-D-galactosyl-O-beta-D-xylosylprotein <=> 3-beta-D-Galactosyl-4-beta-D-galactosyl-O-beta-D-xylosylprotein + UDP-alpha-D-glucuronate(3-) | intracellular | 2.4.1.135 | b3gat3.L | -
MNXR61388_i | UDP + MNXM97345 <=> MNXM13392 + UDP-alpha-D-glucuronate(3-) | intracellular | 2.4.1.225 | ext2.L or ext2.S or ext1.S | -
MNXR59977_i | UDP-N-acetyl-alpha-D-glucosamine(2-) + MNXM9333 <=> MNXM13392 + UDP | intracellular | 2.4.1.224 | extl3.L | -
MNXR61389_i | UDP + MNXM97623 <=> UDP-N-acetyl-alpha-D-glucosamine(2-) + MNXM97345 | intracellular | 2.4.1.224 | ext2.L or ext2.S or ext1.S | -

Genes: b3gat3.L, xylt1.L, b4galt7.S, extl2.L, extl3.L, ext2.L, ext2.S, ext1.S

Subsystem: Glycosaminoglycan biosynthesis - heparan sulfate / heparin